Riboflavin biosynthesis in Sinorhizobium meliloti 1021

Class: Cofactor biosynthesis. Proteins placed by automatic annotation (unreviewed entries).

Sub-pathway: 2-hydroxy-3-oxobutyl phosphate from D-ribulose 5-phosphate
Step 1 of 1: 3,4-dihydroxy-2-butanone-4-phosphate synthase (EC 4.1.99.12). Genes: ribA (SMc00008, Q92RH2)
  D-ribulose 5-phosphate = (2S)-2-hydroxy-3-oxobutyl phosphate + formate + H(+) [RHEA:18457]

Sub-pathway: 5-amino-6-(D-ribitylamino)uracil from GTP
Step 2 of 4: diaminohydroxyphosphoribosylaminopyrimidine deaminase (EC 3.5.4.26); 5-amino-6-(5-phosphoribosylamino)uracil reductase (EC 1.1.1.193). Genes: ribD (SMc01772, Q92QU5)
  2,5-diamino-6-hydroxy-4-(5-phosphoribosylamino)-pyrimidine + H2O + H(+) = 5-amino-6-(5-phospho-D-ribosylamino)uracil + NH4(+) [RHEA:21868]
  5-amino-6-(5-phospho-D-ribitylamino)uracil + NADP(+) = 5-amino-6-(5-phospho-D-ribosylamino)uracil + NADPH + H(+) [RHEA:17845]
